KBase model GCF_001262075.1: Folate biosynthesis
Organism: Ottowia sp. oral taxon 894
15 reactions and 12 genes.
The model file names no subsystems; reactions are grouped by the subsystem or pathway that their identifiers have in BiGG, VMH, KEGG or MetaCyc, so a group may be only a fragment of its pathway.

reaction | equation | compartment | EC | gene rule | PMID
5,6,7,8-tetrahydrobiopterin:NAD+ oxidoreductase | NADH + H+ + Dihydrobiopterin <-> NAD + Tetrahydrobiopterin | cytosol | 1.5.1.34, 1.6.99.7 | ADJ79_RS08955 | -
5,6,7,8-tetrahydrobiopterin:NADP+ oxidoreductase | NADPH + H+ + Dihydrobiopterin <-> NADP + Tetrahydrobiopterin | cytosol | 1.5.1.34 | ADJ79_RS08955 | -
chorismate:L-glutamine aminotransferase | L-Glutamine + Chorismate <-> L-Glutamate + ADC | cytosol | 2.6.1.85 | ADJ79_RS07390 or ADJ79_RS07390 | -
7,8-dihydropteroate:L-glutamate ligase (ADP-forming) | ATP + L-Glutamate + Dihydropteroate -> ADP + Phosphate + H+ + Dihydrofolate | cytosol | 6.3.2.12, 6.3.2.17 | ADJ79_RS06355 | -
Tetrahydrofolate:L-glutamate gamma-ligase (ADP-forming) | ATP + L-Glutamate + Tetrahydrofolate -> ADP + Phosphate + H+ + THF-L-glutamate | cytosol | 6.3.2.17 | ADJ79_RS06355 | -
4-amino-4-deoxychorismate pyruvate-lyase | ADC -> Pyruvate + H+ + ABEE | cytosol | 4.1.3.38 | - | -
2-amino-4-hydroxy-6-hydroxymethyl-7,8-dihydropteridine-diphosphate:4-aminobenzoate 2-amino-4-hydroxydihydropteridine-6-methenyltransferase | ABEE + 2-Amino-4-hydroxy-6-hydroxymethyl-7-8-dihydropteridinediphosphate -> PPi + H+ + Dihydropteroate | cytosol | 2.5.1.15 | ADJ79_RS04940 | -
2-amino-4-hydroxy-6-hydroxymethyl-7,8-dihydropteridine:4-aminobenzoate 2-amino-4-hydroxydihydropteridine-6-methenyltransferase | ABEE + 6-hydroxymethyl dihydropterin <-> H2O + Dihydropteroate | cytosol | 2.5.1.15 | ADJ79_RS04940 | -
GTP 8,9-hydrolase | H2O + GTP -> Formamidopyrimidine nucleoside triphosphate | cytosol | 3.5.4.16 | ADJ79_RS11405 | -
formamidopyrimidine nucleoside triphosphate amidohydrolase | H2O + Formamidopyrimidine nucleoside triphosphate <-> Formate + H+ + 2,5-Diaminopyrimidine nucleoside triphosphate | cytosol | 3.5.4.16 | ADJ79_RS11405 | -
2,5-Diaminopyrimidine nucleoside triphosphate mutase | 2,5-Diaminopyrimidine nucleoside triphosphate <-> 2,5-Diamino-6-(5'-triphosphoryl-3',4'-trihydroxy-2'-oxopentyl)- amino-4-oxopyrimidine | cytosol | 3.5.4.16 | ADJ79_RS11405 | -
2-Amino-4-hydroxy-6-(erythro-1,2,3-trihydroxypropyl) dihydropteridine triphosphate hydrolase | 2,5-Diamino-6-(5'-triphosphoryl-3',4'-trihydroxy-2'-oxopentyl)- amino-4-oxopyrimidine -> H2O + 7,8-Dihydroneopterin 3'-triphosphate | cytosol | 3.5.4.16 | ADJ79_RS11405 | -
2-Amino-4-hydroxy-6-(erythro-1,2,3-trihydroxypropyl) dihydropteridine triphosphate phosphohydrolase (alkaline optimum) | 3 H2O + 7,8-Dihydroneopterin 3'-triphosphate -> 3 Phosphate + 3 H+ + Dihydroneopterin | cytosol | 3.1.3.1 | ADJ79_RS12195 and ADJ79_RS12180 and ADJ79_RS12205 and ADJ79_RS00295 and ADJ79_RS12200 and ADJ79_RS00310 | -
2-amino-4-hydroxy-6-(D-erythro-1,2,3-trihydroxypropyl)-7,8-dihydropteridine glycolaldehyde-lyase | Dihydroneopterin -> Glycolaldehyde + 6-hydroxymethyl dihydropterin | cytosol | 4.1.2.25 | - | -
ATP:2-amino-4-hydroxy-6-hydroxymethyl-7,8-dihydropteridine 6'-pyrophosphotransferase | ATP + 6-hydroxymethyl dihydropterin <-> AMP + H+ + 2-Amino-4-hydroxy-6-hydroxymethyl-7-8-dihydropteridinediphosphate | cytosol | 2.7.6.3 | ADJ79_RS12445 | -

Genes: ADJ79_RS04940, ADJ79_RS11405, ADJ79_RS12445, ADJ79_RS12195, ADJ79_RS12180, ADJ79_RS12205, ADJ79_RS00295, ADJ79_RS12200, ADJ79_RS00310, ADJ79_RS08955, ADJ79_RS07390, ADJ79_RS06355